Tetrahydrofolate biosynthesis in Trichuris muris

Class: Cofactor biosynthesis. Proteins placed by automatic annotation (unreviewed entries).

Sub-pathway: 5,6,7,8-tetrahydrofolate from 7,8-dihydrofolate
Step 1 of 1: dihydrofolate reductase (EC 1.5.1.3). Genes: A0A5S6Q9D4
  (6S)-5,6,7,8-tetrahydrofolate + NADP(+) = 7,8-dihydrofolate + NADPH + H(+) [RHEA:15009]
